Flower development

Organism: Pistacia vera
Source: Plant Reactome R-PVE-9609102; GO: flower development (GO:0009908)

Inferred computationally, by protein orthology, from the curated rice pathway; names of forms and residue numbers follow that pathway's proteins.

Part of: Reproductive structure development

Steps (the source gives no order):

Step 1: Translocation of FDML1:FDML2 heterodimer
FDML1:FDML2 heterodimer -> FDML1:FDML2 heterodimer
Takes place in: cytosol
Where:
  FDML1:FDML2 heterodimer = complex of LOC116146269, Ghost homologue of FDML2

Step 2: Translocation of Hd3a:14-3-3 protein heterotetramer
Hd3a:GF14C heterotetramer -> Hd3a:GF14C heterotetramer
Takes place in: cytosol
Where:
  Hd3a:GF14C heterotetramer = complex of 2 LOC116113859, 2 Ghost homologue of Hd3a

Genes (2): LOC116113859, LOC116146269